# Cellular respiration > oxidative phosphorylation > alternative NAD(P)H dehydrogenase activities > type-II NAD(P)H dehydrogenase activities > NAD(P)H dehydrogenase (NDB)

Organism: Beta vulgaris subsp. vulgaris
Source: MapMan bin assignment (MapMan store resource 534)

Genes assigned to this bin (2):
- bv8_181570_drqn
- bv9_207550_swfh

Identifier: 2.4.2.1.2
Parent bin: Cellular respiration > oxidative phosphorylation > alternative NAD(P)H dehydrogenase activities > type-II NAD(P)H dehydrogenase activities
